# Novobiocin biosynthesis - Agathobaculum sp. NTUH-O15-33
KEGG pathway agat00401
Organism: Agathobaculum sp. NTUH-O15-33 (Prokaryotes > Bacteria > Clostridia > Agathobaculum)
The steps and any description are KEGG's general ones. This genome's genes are matched to them by orthology.
Class: Metabolism > Biosynthesis of other secondary metabolites

[Reactions]
L-Tyrosine <=> 3-(4-Hydroxyphenyl)pyruvate. L-Tyrosine + 2-Oxoglutarate <=> 3-(4-Hydroxyphenyl)pyruvate + L-Glutamate (R00734, EC 2.6.1.1, 2.6.1.9). Catalysed by aspartate aminotransferase: RWV98_03725; histidinol-phosphate aminotransferase: hisC (RWV98_14955); aspartate aminotransferase: RWV98_06490.
Prephenate => 3-(4-Hydroxyphenyl)pyruvate. Prephenate + NAD+ <=> 3-(4-Hydroxyphenyl)pyruvate + CO2 + NADH + H+ (R01728, EC 1.3.1.12). Catalysed by prephenate dehydrogenase: RWV98_01025.
